MapMan bin: Solute transport > carrier-mediated transport > VIT family > iron cation transporter (VTL)
Species: Capsicum annuum
Database: MapMan bin assignment (PLAZA 5.0)
Identifier: 24.2.12.3
Parent bin: Solute transport > carrier-mediated transport > VIT family

Genes assigned to this bin (7):
CAN.G361.21, CAN.G523.101, CAN.G523.103, CAN.G175.12, CAN.G883.26, CAN.G208.1, CAN.G523.102
